# Nitrogen metabolism - Streptomyces antimycoticus
KEGG pathway sant00910
Organism: Streptomyces antimycoticus (Prokaryotes > Bacteria > Actinomycetota > Streptomyces)
Derived from the reference map by orthology, which does not show that the pathway is active here.
Class: Metabolism > Energy metabolism

The biological process of the nitrogen cycle is a complex interplay among different microorganisms catalyzing different reactions, where nitrogen is found in various oxidation states ranging from +5 in nitrate to -3 in ammonia. The core nitrogen cycle involves four reduction pathways and two oxidation pathways. Nitrogen fixation is the process of reducing atmospheric molecular nitrogen to ammonia, a biologically useful reduced form incorporated into amino acids and other vital compounds. The ability of fixing atmospheric nitrogen by the nitrogenase enzyme complex is present in restricted prokaryotes (diazotrophs). The other reduction pathways are assimilatory nitrate reduction and dissimilatory nitrate reduction both for conversion to ammonia, and denitrification. Denitrification is a respiration in which nitrate or nitrite is reduced as a terminal electron acceptor under low oxygen or anoxic conditions, producing gaseous nitrogen compounds (N2, NO and N2O) to the atmosphere. The two oxidation pathways are nitrification and anaerobic ammonium oxidation (anammox). Nitrification is the oxidation of ammonia (NH3) with oxygen into nitrite followed by the oxidation of nitrite into nitrate. The first step is performed by ammonia-oxidizing microorganisms (e.g., Nitrosomonas and Nitrosococcus) and the second step by nitrite-oxidizing microorganisms (e.g., Nitrobacter). Anammox is a biochemical process of oxidizing ammonium (NH4+) into dinitrogen gas (N2) using nitrite as an electron acceptor. It occurs in the anammoxosome, a membrane bound compartment inside the cytoplasm, of anammox bacteria (e.g., Planctomycetes).

[Dissimilatory nitrate reduction, nitrate => ammonia (module M00530, complete in this genome)]
(1) Nitrate => Nitrite. Nitrite + Acceptor + H2O <=> Nitrate + Reduced acceptor (R00798, EC 1.7.99.-). Catalysed by assimilatory nitrate reductase electron transfer subunit: QR300_29070; nitrate reductase / nitrite oxidoreductase, alpha subunit: QR300_31875; nitrate reductase / nitrite oxidoreductase, beta subunit: narH (QR300_31880); assimilatory nitrate reductase catalytic subunit: QR300_29150; nitrate reductase gamma subunit: narI (QR300_31890). Alternatively: Nitrate + Hydroquinone <=> Nitrite + Quinone + H2O (R09497, EC 1.7.5.1). Catalysed by nitrate reductase / nitrite oxidoreductase, alpha subunit: QR300_31875; nitrate reductase / nitrite oxidoreductase, beta subunit: narH; nitrate reductase gamma subunit: narI.
(2) Nitrite => Ammonia. Ammonia + 3 NAD+ + 2 H2O <=> Nitrite + 3 NADH + 3 H+ (R00787, EC 1.7.1.15). Catalysed by nitrite reductase (NADH) large subunit: nirB (QR300_29065); nitrite reductase (NADH) small subunit: nirD (QR300_29060).

[Further reactions]
* Ammonia => L-Glutamine. ATP + L-Glutamate + Ammonia <=> ADP + Orthophosphate + L-Glutamine (R00253, EC 6.3.1.2). Catalysed by glutamine synthetase: QR300_05795, QR300_09330, glnA (QR300_30720), glnA (QR300_30960).
* L-Glutamate <=> Ammonia. L-Glutamate + NAD+ + H2O <=> 2-Oxoglutarate + Ammonia + NADH + H+ (R00243, EC 1.4.1.2). Catalysed by glutamate dehydrogenase: QR300_26000.
* L-Glutamate <=> Ammonia. L-Glutamate + NADP+ + H2O <=> 2-Oxoglutarate + Ammonia + NADPH + H+ (R00248, EC 1.4.1.13, 1.4.1.4). Catalysed by glutamate dehydrogenase (NADP+): gdhA (QR300_22840); glutamate synthase (NADPH) large chain: gltB (QR300_31810); glutamate synthase (NADPH) small chain: QR300_04060, QR300_31815.
* L-Glutamine => L-Glutamate. 2 L-Glutamate + NADP+ <=> L-Glutamine + 2-Oxoglutarate + NADPH + H+ (R00114, EC 1.4.1.13). Catalysed by glutamate synthase (NADPH) large chain: gltB; glutamate synthase (NADPH) small chain: QR300_04060, QR300_31815.
* CO2 => HCO3-. HCO3- + H+ <=> CO2 + H2O (R10092, EC 4.2.1.1). Catalysed by carbonic anhydrase: QR300_31445.
* 2-Nitropropane => Nitrite. Ethylnitronate + Oxygen + Reduced FMN <=> Acetaldehyde + Nitrite + FMN + H2O (R00025, EC 1.13.12.16). Catalysed by nitronate monooxygenase: QR300_28605.

[Other genes on the map]
* QR300_26305: MFS transporter, NNP family, nitrate/nitrite transporter [K02575]

[Compounds on the reference map, across all species]
Oxygen; CO2; Ammonia; L-Glutamate; Formate; L-Glutamine; Nitrite; Carbamoyl phosphate; Hydroxylamine; Nitrate; HCO3-; Formamide; Nitric oxide; Nitrogen; Nitrile; Nitrous oxide; Cyanate; Carbamate; Hydrazine; Nitroalkane

[Modules complete in this genome]
* Dissimilatory nitrate reduction, nitrate => ammonia (M00530)

[Related pathways]
* Arginine biosynthesis; Alanine, aspartate and glutamate metabolism; Cyanoamino acid metabolism; Glyoxylate and dicarboxylate metabolism; Methane metabolism; Other carbon fixation pathways
